Glycine biosynthesis in Actinoalloteichus hoggarensis

Class: Amino-acid biosynthesis. Proteins placed by automatic annotation (unreviewed entries).

Sub-pathway: glycine from L-serine
Step 1 of 1: glycine hydroxymethyltransferase (EC 2.1.2.1). Genes: glyA (AHOG_06740, A0A221VZR8)
  (6R)-5,10-methylene-5,6,7,8-tetrahydrofolate + glycine + H2O = (6S)-5,6,7,8-tetrahydrofolate + L-serine [RHEA:15481]
